A KEGG organism pathway
Organism: Thermaerobacillus caldiproteolyticus (Prokaryotes > Bacteria > Bacilli > Thermaerobacillus)
The steps and any description are KEGG's general ones. This genome's genes are matched to them by orthology.

Interactions and regulation (reference wiring, genes placed by orthology)
ptsP activates ISX45_02280 [ptsH] by phosphorylation.
ISX45_02280 [ptsH] activates ISX45_09380 [nagE], ISX45_05010 [scrA], treP, the complex of celB + ISX45_04085 [celA]/ISX45_05360 [celA] + ISX45_04100 [celC]/ISX45_05365 [celC], ISX45_05035 [cmtB]/ISX45_05025 [mtlA], mngA, the complex of ISX45_04620 [gatB] + ISX45_04625 [gatC] + ISX45_04615 [gatA], the complex of ISX45_04310 [ulaA] + ISX45_04305 [ulaB], ISX45_02275 [ptsG] and ISX45_15385 [manP] by phosphorylation.
ISX45_02275 [ptsG] is linked to D-Glucose 6-phosphate (relation type not given).
ISX45_09380 [nagE] is linked to N-Acetyl-D-glucosamine 6-phosphate (relation type not given).
ISX45_05010 [scrA] is linked to Sucrose 6-phosphate (relation type not given).
treP is linked to alpha,alpha'-Trehalose 6-phosphate (relation type not given).
The complex of ISX45_04620 [gatB] + ISX45_04625 [gatC] + ISX45_04615 [gatA] is linked to Galactitol 1-phosphate (relation type not given).
ISX45_15385 [manP] activates D-Mannose 6-phosphate by phosphorylation.
mngA is linked to 2-O-(6-Phospho-alpha-mannosyl)-D-glycerate (relation type not given).
ISX45_05035 [cmtB]/ISX45_05025 [mtlA] is linked to D-Mannitol 1-phosphate (relation type not given).
The complex of ISX45_04310 [ulaA] + ISX45_04305 [ulaB] is linked to L-Ascorbate 6-phosphate (relation type not given).
The complex of celB + ISX45_04085 [celA]/ISX45_05360 [celA] + ISX45_04100 [celC]/ISX45_05365 [celC] is linked to N,N'-Diacetylchitobiose 6'-phosphate/6-Phospho-beta-D-glucosyl-(1,4)-D-glucose (relation type not given).
ISX45_02280 [ptsH] activates ISX45_05470 [fruA]/ISX45_15395 [fruB] by phosphorylation.
pfkB is linked to beta-D-Fructose 1,6-bisphosphate (relation type not given).
N-Acetyl-D-glucosamine is linked to ISX45_09380 [nagE] (relation type not given).
D-Glucose/D-Glucoside is linked to ISX45_02275 [ptsG] (relation type not given).
Sucrose is linked to ISX45_05010 [scrA] (relation type not given).
alpha,alpha-Trehalose is linked to treP (relation type not given).
Galactitol is linked to the complex of ISX45_04620 [gatB] + ISX45_04625 [gatC] + ISX45_04615 [gatA] (relation type not given).
Mannitol is linked to ISX45_05035 [cmtB]/ISX45_05025 [mtlA] (relation type not given).
2-O-(alpha-D-Mannosyl)-D-glycerate is linked to mngA (relation type not given).
D-Mannose activates ISX45_15385 [manP] by phosphorylation.
Ascorbate is linked to the complex of ISX45_04310 [ulaA] + ISX45_04305 [ulaB] (relation type not given).
Cellobiose/Chitobiose is linked to the complex of celB + ISX45_04085 [celA]/ISX45_05360 [celA] + ISX45_04100 [celC]/ISX45_05365 [celC] (relation type not given).

Genes
ptsP (ISX45_02285): phosphoenolpyruvate--protein phosphotransferase [K08483; EC 2.7.3.9]
ISX45_02280: phosphocarrier protein HPr [K02784]
ISX45_02275: PTS transporter subunit IIABC [K20118; EC 2.7.1.199]
ISX45_09380: PTS transporter subunit EIIC [K02804; EC 2.7.1.193]
ISX45_05010: PTS transporter subunit EIIC [K02810; EC 2.7.1.211]
treP (ISX45_06080): PTS system trehalose-specific EIIBC component [K02819; EC 2.7.1.201]
ISX45_15385: PTS transporter subunit EIIC [K25814; EC 2.7.1.191]
ISX45_05035: PTS sugar transporter subunit IIA [K02798; EC 2.7.1.197]
ISX45_05025: PTS mannitol transporter subunit IICB [K02800; EC 2.7.1.197]
mngA (ISX45_04980): PTS 2-O-a-mannosyl-D-glycerate transporter subunit IIABC [K11200; EC 2.7.1.195]
ISX45_04100: PTS lactose/cellobiose transporter subunit IIA [K02759; EC 2.7.1.196, 2.7.1.205]
ISX45_05365: PTS lactose/cellobiose transporter subunit IIA [K02759; EC 2.7.1.196, 2.7.1.205]
ISX45_04085: PTS sugar transporter subunit IIB [K02760; EC 2.7.1.196, 2.7.1.205]
ISX45_05360: PTS sugar transporter subunit IIB [K02760; EC 2.7.1.196, 2.7.1.205]
celB (ISX45_04090): PTS cellobiose transporter subunit IIC [K02761]
celB (ISX45_05370): PTS cellobiose transporter subunit IIC [K02761]
ISX45_04615: PTS sugar transporter subunit IIA [K02773; EC 2.7.1.200]
ISX45_04620: PTS sugar transporter subunit IIB [K02774; EC 2.7.1.200]
ISX45_04625: PTS galactitol transporter subunit IIC [K02775]
ISX45_04305: PTS sugar transporter subunit IIB [K02822; EC 2.7.1.194]
ISX45_04310: PTS ascorbate transporter subunit IIC [K03475]
ISX45_05470: PTS sugar transporter subunit IIA [K02770; EC 2.7.1.202]
ISX45_15395: PTS sugar transporter subunit IIA [K02768; EC 2.7.1.202]
pfkB (ISX45_05465): 1-phosphofructokinase [K00882; EC 2.7.1.56]

The pathway described above: Phosphotransferase system (PTS) - Thermaerobacillus caldiproteolyticus
KEGG pathway acai02060
Class: Environmental Information Processing > Membrane transport

The phosphoenolpyruvate (PEP)-dependent phosphotransferase system (PTS) is a major mechanism used by bacteria for uptake of carbohydrates, particularly hexoses, hexitols, and disaccharides, where the source of energy is from PEP. The PTS consists of two general components, enzyme I (EI) and histidine phosphocarrier protein (HPr), and of membrane-bound sugar specific permeases (enzymes II). Each enzyme II (EII) complex consists of one or two hydrophobic integral membrane domains (domains C and D) and two hydrophilic domains (domains A and B). EII complexes may exist as distinct proteins or as a single multidomain protein. The PTS catalyzes the uptake of carbohydrates and their conversion into their respective phosphoesters during transport. There are four successive phosphoryl transfers in the PTS. Initial autophosphorylation of EI, using PEP as a substrate, is followed by transfer of the phosphoryl group from EI to HPr. EIIA catalyzes the self-phosphoryl transfer from HPr after which the phosphoryl group is transferred to histidine or cysteine residues of EIIB. The sugar is transported through the membrane-bound EIIC and is phosphorylated by the appropriate sugar-specific EIIB.
